A KEGG organism pathway
Organism: Streptococcus periodonticum (Prokaryotes > Bacteria > Bacilli > Streptococcus)
The steps and any description are KEGG's general ones. This genome's genes are matched to them by orthology.

## Reactions
* 3-Oxohexanoyl-CoA <=> Butanoyl-CoA + Acetyl-CoA. Acetyl-CoA + Butanoyl-CoA <=> CoA + 3-Oxohexanoyl-CoA (R01177, EC 2.3.1.9). Catalysed by acetyl-CoA C-acetyltransferase: EHW89_04620.
* Acetoacetyl-CoA <=> Acetyl-CoA. 2 Acetyl-CoA <=> CoA + Acetoacetyl-CoA (R00238, EC 2.3.1.9). Catalysed by acetyl-CoA C-acetyltransferase: EHW89_04620.
* Glutaryl-CoA => Crotonoyl-CoA. Glutaryl-CoA + FAD <=> FADH2 + Crotonoyl-CoA + CO2 (R02487, EC 1.3.8.6). Catalysed by glutaryl-CoA dehydrogenase: EHW89_04630.
* Primary alcohol <=> Aldehyde. Primary alcohol + NAD+ <=> Aldehyde + NADH + H+ (R00623, EC 1.1.1.1). Catalysed by acetaldehyde dehydrogenase / alcohol dehydrogenase: EHW89_00420.

Name of this pathway: Fatty acid degradation - Streptococcus periodonticum
KEGG pathway spei00071
Class: Metabolism > Lipid metabolism
